Gut microbiome atlas model msp_0452: Ubiquinone and other terpenoid-quinone biosynthesis
Organism: unclassified Clostridiales 5 (metagenomic species pangenome msp_0452)
8 reactions.
The model file names no subsystems; reactions are grouped by the subsystem or pathway that their identifiers have in BiGG, VMH, KEGG or MetaCyc, so a group may be only a fragment of its pathway.

- 2-Oxoglutarate + L-Tyrosine <-> L-Glutamate + p-hydroxyphenylpyruvate in the cytosol. L-Tyrosine:2-oxoglutarate aminotransferase (EC 2.6.1.1, 2.6.1.1, 2.6.1.9, 2.6.1.5, 2.6.1.57, 2.6.1.9), no gene assigned.
- S-Adenosyl-L-methionine + 2-Octaprenyl-6-hydroxyphenol -> S-Adenosyl-homocysteine + H+ + 2-Octaprenyl-6-methoxyphenol in the cytosol. 2-octaprenyl-6-hydroxyphenol methylase (EC 2.1.1.64), no gene assigned.
- S-Adenosyl-L-methionine + 2-Octaprenyl-3-methyl-5-hydroxy-6-methoxy-1,4-benzoquinone <-> S-Adenosyl-homocysteine + Ubiquinone-8 in the cytosol. 3-demethylubiquinone-9 3-o-methyltransferase (EC 2.1.1.64), no gene assigned.
- S-Adenosyl-L-methionine + 3-Polyprenylcatechol <-> S-Adenosyl-homocysteine + 2-Polyprenyl-6-methoxyphenol in the cytosol. S-adenosyl-L-methionine:3-polyprenylcatechol 1-O-methyltransferase (EC 2.1.1.-), no gene assigned.
- S-Adenosyl-L-methionine + 2-Octaprenyl-6-methoxy-1,4-benzoquinone -> S-Adenosyl-homocysteine + H+ + 2-Octaprenyl-3-methyl-6-methoxy-1,4-benzoquinone in the cytosol. rxn03397 (EC 2.1.1.-), no gene assigned.
- S-Adenosyl-L-methionine + Demethylphylloquinone -> S-Adenosyl-homocysteine + H+ + Vitamin K1 in the cytosol. rxn04674 (EC 2.1.1.-), no gene assigned.
- S-Adenosyl-L-methionine + H+ + 2dmmq7 -> S-Adenosyl-homocysteine + mql7 in the cytosol. s-adenosylmethione:2-demethylmenaquinol methyltransferase (EC 2.1.1.-), no gene assigned.
- 2-Succinyl-5-enolpyruvyl-6-hydroxy-3-cyclohexene-1-carboxylate -> Pyruvate + SHCHC in the cytosol. 2-succinyl-6-hydroxy-2,4-cyclohexadiene-1-carboxylate synthase (EC 4.2.99.20), no gene assigned.